A KEGG organism pathway
Organism: Caulobacter inopinatus (Prokaryotes > Bacteria > Alphaproteobacteria > Caulobacter)
Projected from a reference pathway through KEGG orthologs, so not all of it need apply to this organism.
Only part of this genome's gene assignments is listed here.

Reactions:
* Selenate => Adenylyl selenate. ATP + Selenate <=> Diphosphate + Adenylyl selenate (R04929, EC 2.7.7.4). Catalysed by bifunctional enzyme CysN/CysC: cysN (ABOZ73_00985); sulfate adenylyltransferase subunit 2: cysD (ABOZ73_00980).
* L-Selenocystathionine => Selenohomocysteine. L-Selenocystathionine + H2O <=> Selenohomocysteine + Ammonia + Pyruvate (R04941, EC 4.4.1.13). Catalysed by cysteine-S-conjugate beta-lyase: metC (ABOZ73_18655).
* Selenite => Hydrogen selenide. Hydrogen selenide + 3 NADP+ + 3 H2O <=> Selenite + 3 NADPH + 5 H+ (R03596, EC 1.8.1.9). Catalysed by thioredoxin reductase (NADPH): trxB (ABOZ73_14280).
* Methylselenic acid => Methaneselenol. 2 NADPH + 2 H+ + Methylselenic acid <=> 2 NADP+ + 2 H2O + Methaneselenol (R09372, EC 1.8.1.9). Catalysed by thioredoxin reductase (NADPH): trxB.

This pathway is Selenocompound metabolism - Caulobacter inopinatus.
KEGG pathway ciw00450
Class: Metabolism > Metabolism of other amino acids
